XMP biosynthesis via de novo pathway in Lysobacter antibioticus

Class: Purine metabolism. Proteins placed by automatic annotation (unreviewed entries).

Sub-pathway: XMP from IMP
Step 1 of 1: IMP dehydrogenase (EC 1.1.1.205). Genes: guaB (LA76x_2348, A0A0S2DZE8)
  IMP + NAD(+) + H2O = XMP + NADH + H(+) [RHEA:11708]
